Organism: Geodermatophilus sabuli. Proteins placed by automatic annotation (unreviewed entries).

Member: D-glycero-beta-D-manno-heptose 1-phosphate adenylyltransferase (EC 2.7.7.70). Genes: SAMN06893097_10531 (A0A285ECI1)
  D-glycero-beta-D-manno-heptose 1-phosphate + ATP + H(+) = ADP-D-glycero-beta-D-manno-heptose + diphosphate [RHEA:27465]

Pathway: LPS core biosynthesis (bacterial outer membrane biogenesis) in Geodermatophilus sabuli.
